Pathway: Amino sugar and nucleotide sugar metabolism - Actinoplanes oblitus
KEGG pathway aou00520
Organism: Actinoplanes oblitus (Prokaryotes > Bacteria > Actinomycetota > Actinoplanes)
Projected from a reference pathway through KEGG orthologs, so not all of it need apply to this organism.
Class: Metabolism > Carbohydrate metabolism

## UDP-MurNAc biosynthesis, Fru-6P => UDP-MurNAc (module M00995, complete in this genome)
1) D-Fructose 6-phosphate => D-Glucosamine 6-phosphate. L-Glutamine + D-Fructose 6-phosphate <=> L-Glutamate + D-Glucosamine 6-phosphate (R00768, EC 2.6.1.16). Catalysed by glutamine---fructose-6-phosphate transaminase (isomerizing): ACTOB_007832, glmS (ACTOB_000675), ACTOB_007296.
2) D-Glucosamine 6-phosphate <=> alpha-D-Glucosamine 1-phosphate. alpha-D-Glucosamine 1-phosphate <=> D-Glucosamine 6-phosphate (R02060, EC 5.4.2.10). Catalysed by phosphoglucosamine mutase: glmM (ACTOB_000672).
3) alpha-D-Glucosamine 1-phosphate => N-Acetyl-alpha-D-glucosamine 1-phosphate. Acetyl-CoA + alpha-D-Glucosamine 1-phosphate <=> CoA + N-Acetyl-alpha-D-glucosamine 1-phosphate (R05332, EC 2.3.1.157). Catalysed by bifunctional UDP-N-acetylglucosamine pyrophosphorylase / glucosamine-1-phosphate N-acetyltransferase: glmU (ACTOB_008126).
4) N-Acetyl-alpha-D-glucosamine 1-phosphate => UDP-N-acetyl-alpha-D-glucosamine. UTP + N-Acetyl-alpha-D-glucosamine 1-phosphate <=> Diphosphate + UDP-N-acetyl-alpha-D-glucosamine (R00416, EC 2.7.7.23). Catalysed by bifunctional UDP-N-acetylglucosamine pyrophosphorylase / glucosamine-1-phosphate N-acetyltransferase: glmU.
5) UDP-N-acetyl-alpha-D-glucosamine => UDP-N-acetyl-3-(1-carboxyvinyl)-D-glucosamine. Phosphoenolpyruvate + UDP-N-acetyl-alpha-D-glucosamine <=> UDP-N-acetyl-3-(1-carboxyvinyl)-D-glucosamine + Orthophosphate (R00660, EC 2.5.1.7). Catalysed by UDP-N-acetylglucosamine 1-carboxyvinyltransferase: murA (ACTOB_007721), murA (ACTOB_001605).
6) UDP-N-acetyl-3-(1-carboxyvinyl)-D-glucosamine => UDP-N-acetylmuramate. UDP-N-acetylmuramate + NAD+ <=> UDP-N-acetyl-3-(1-carboxyvinyl)-D-glucosamine + NADH + H+ (R03191, EC 1.3.1.98). Catalysed by UDP-N-acetylmuramate dehydrogenase: ACTOB_008275. Alternatively: UDP-N-acetylmuramate + NADP+ <=> UDP-N-acetyl-3-(1-carboxyvinyl)-D-glucosamine + NADPH + H+ (R03192, EC 1.3.1.98). Catalysed by UDP-N-acetylmuramate dehydrogenase: ACTOB_008275.

## UDP-Glc biosynthesis, Glc => UDP-Glc (module M00549, complete in this genome)
1) alpha-D-Glucose => alpha-D-Glucose 6-phosphate. ATP + alpha-D-Glucose <=> ADP + alpha-D-Glucose 6-phosphate (R01786, EC 2.7.1.2). Catalysed by glucokinase: ACTOB_008335, ACTOB_001640, ACTOB_005643. Alternatively: Polyphosphate + alpha-D-Glucose <=> Polyphosphate + alpha-D-Glucose 6-phosphate (R02189, EC 2.7.1.63). Catalysed by polyphosphate glucokinase: ACTOB_007326, ACTOB_005869.
2) alpha-D-Glucose 6-phosphate <=> D-Glucose 1-phosphate. D-Glucose 1-phosphate <=> alpha-D-Glucose 6-phosphate (R00959, EC 5.4.2.2). Catalysed by phosphoglucomutase: pgm (ACTOB_002848).
3) D-Glucose 1-phosphate <=> UDP-glucose. UTP + D-Glucose 1-phosphate <=> Diphosphate + UDP-glucose (R00289, EC 2.7.7.9). Catalysed by UTP--glucose-1-phosphate uridylyltransferase: ACTOB_008149.

## GDP-Man biosynthesis, Fru-6P => GDP-Man (module M01000, complete in this genome)
1) D-Fructose 6-phosphate <=> D-Mannose 6-phosphate. D-Mannose 6-phosphate <=> D-Fructose 6-phosphate (R00772, EC 5.3.1.8). Catalysed by mannose-6-phosphate isomerase: manA (ACTOB_000891); glucose/mannose-6-phosphate isomerase: ACTOB_000889.
2) D-Mannose 6-phosphate <=> D-Mannose 1-phosphate (R01818, EC 5.4.2.8). Catalysed by phosphomannomutase: ACTOB_008075, ACTOB_000887.
3) D-Mannose 1-phosphate <=> GDP-mannose. GTP + D-Mannose 1-phosphate <=> Diphosphate + GDP-mannose (R00885, EC 2.7.7.13). Catalysed by mannose-1-phosphate guanylyltransferase: ACTOB_000871.

## UDP-Gal biosynthesis, Gal => UDP-Gal (module M00554, complete in this genome)
1) alpha-D-Galactose => alpha-D-Galactose 1-phosphate. ATP + alpha-D-Galactose <=> ADP + alpha-D-Galactose 1-phosphate (R01092, EC 2.7.1.6). Catalysed by galactokinase: galK (ACTOB_008116).
2) alpha-D-Galactose 1-phosphate <=> UDP-alpha-D-galactose. UDP-glucose + alpha-D-Galactose 1-phosphate <=> D-Glucose 1-phosphate + UDP-alpha-D-galactose (R00955, EC 2.7.7.12). Catalysed by UDPglucose--hexose-1-phosphate uridylyltransferase: galT (ACTOB_000739), galT (ACTOB_005982).

## Further reactions
- N-Acetylmuramic acid alpha-1-phosphate => UDP-N-acetylmuramate. N-Acetylmuramic acid alpha-1-phosphate + UTP <=> UDP-N-acetylmuramate + Diphosphate (R11025, EC 2.7.7.99). Catalysed by N-acetyl-alpha-D-muramate 1-phosphate uridylyltransferase: ACTOB_001624.
- UDP-glucose => UDP-glucuronate. UDP-glucose + H2O + 2 NAD+ <=> UDP-glucuronate + 2 NADH + 2 H+ (R00286, EC 1.1.1.22). Catalysed by UDPglucose 6-dehydrogenase: ACTOB_002572, ACTOB_003212.
- UDP-glucose <=> UDP-alpha-D-galactose (R00291, EC 5.1.3.2). Catalysed by UDP-glucose 4-epimerase: ACTOB_006540, galE (ACTOB_008115), ACTOB_008207, ACTOB_000442, ACTOB_003237.
- UDP-N-acetyl-alpha-D-glucosamine <=> UDP-N-acetyl-D-mannosamine (R00420, EC 5.1.3.14). Catalysed by UDP-N-acetylglucosamine 2-epimerase (non-hydrolysing): wecB (ACTOB_008078), wecB (ACTOB_008502).
- Chitin => N-Acetyl-D-glucosamine. Chitin + H2O <=> N-Acetyl-D-glucosamine + Chitin (R01206, EC 3.2.1.14). Catalysed by chitinase: ACTOB_007766, ACTOB_000408, ACTOB_001506, ACTOB_001656, ACTOB_004029, ACTOB_004342, ACTOB_007789, ACTOB_008560.
- N-Acetyl-D-glucosamine 6-phosphate => D-Glucosamine 6-phosphate. N-Acetyl-D-glucosamine 6-phosphate + H2O <=> D-Glucosamine 6-phosphate + Acetate (R02059, EC 3.5.1.25). Catalysed by N-acetylglucosamine-6-phosphate deacetylase: nagA (ACTOB_008336).
- Chitosan => D-Glucosaminide. Chitosan + H2O <=> D-Glucosaminide + Chitosan (R02833, EC 3.2.1.132). Catalysed by chitosanase: ACTOB_007847.
- Chitin => Chitobiose. Chitin + H2O <=> Chitobiose + Chitin (R02334, EC 3.2.1.14). Catalysed by chitinase: ACTOB_007766, ACTOB_000408, ACTOB_001506, ACTOB_001656, ACTOB_004029, ACTOB_004342, ACTOB_007789, ACTOB_008560.
- Chitobiose => N-Acetyl-D-glucosamine. Chitobiose + H2O <=> 2 N-Acetyl-D-glucosamine (R00022, EC 3.2.1.52). Catalysed by beta-N-acetylhexosaminidase: ACTOB_006834, ACTOB_007694, ACTOB_001479, ACTOB_003255; hexosaminidase: ACTOB_006772, ACTOB_008467, ACTOB_001055, ACTOB_004421.
- N-Acetylmuramic acid 6-phosphate <=> N-Acetyl-D-glucosamine 6-phosphate. (R)-Lactate + N-Acetyl-D-glucosamine 6-phosphate <=> N-Acetylmuramic acid 6-phosphate + H2O (R08555, EC 4.2.1.126). Catalysed by N-acetylmuramic acid 6-phosphate etherase: murQ (ACTOB_003251).
- alpha-D-Glucose 6-phosphate <=> beta-D-Fructose 6-phosphate (R02740, EC 5.3.1.9). Catalysed by glucose-6-phosphate isomerase: pgi (ACTOB_002712); glucose/mannose-6-phosphate isomerase: ACTOB_000889.
- alpha-D-Glucose 6-phosphate <=> D-Fructose 6-phosphate (R13199, EC 5.3.1.9). Catalysed by glucose-6-phosphate isomerase: pgi; glucose/mannose-6-phosphate isomerase: ACTOB_000889.
- D-Glucose 1-phosphate <=> ADP-glucose. ATP + D-Glucose 1-phosphate <=> Diphosphate + ADP-glucose (R00948, EC 2.7.7.27). Catalysed by glucose-1-phosphate adenylyltransferase: glgC (ACTOB_005628).
- 1,4-beta-D-Xylan => D-Xylose. D-Xylose + 1,4-beta-D-Xylan <=> 1,4-beta-D-Xylan + H2O (R01433, EC 3.2.1.37). Catalysed by xylan 1,4-beta-xylosidase: ACTOB_002521, ACTOB_004232.
- Arabinan => L-Arabinose. Arabinan + H2O <=> Arabinan + L-Arabinose (R01762, EC 3.2.1.55). Catalysed by alpha-L-arabinofuranosidase: ACTOB_007297, ACTOB_004231; arabinoxylan arabinofuranohydrolase: ACTOB_004237; non-reducing end alpha-L-arabinofuranosidase: ACTOB_006532, ACTOB_000847, ACTOB_004399, ACTOB_004406.
- D-Fructose => D-Fructose 6-phosphate. ATP + D-Fructose <=> ADP + D-Fructose 6-phosphate (R00760, EC 2.7.1.4). Catalysed by fructokinase: ACTOB_001863, ACTOB_004250, ACTOB_004999.

## Other genes on the map
- ACTOB_007051: nucleotide sugar dehydrogenase [K13015; EC 1.1.1.136]
- ACTOB_007572: nucleotide sugar dehydrogenase [K13015; EC 1.1.1.136]
- ACTOB_006240: nucleotide sugar dehydrogenase [K13015; EC 1.1.1.136]
- ACTOB_006328: hypothetical protein [K13015; EC 1.1.1.136]
- ACTOB_003239: acyltransferase [K13018; EC 2.3.1.201]
- pseB (ACTOB_000374): UDP-N-acetylglucosamine 4,6-dehydratase (inverting) [K15894; EC 4.2.1.115]
- ACTOB_007156: NAD-dependent epimerase/dehydratase family protein [K12454; EC 5.1.3.10]

## Compounds on the reference map, across all species
UDP-glucose; D-Glucose; UDP-N-acetyl-alpha-D-glucosamine; UDP-alpha-D-galactose; D-Fructose 6-phosphate; D-Fructose; GDP-mannose; D-Glucose 1-phosphate; CMP-N-acetylneuraminate; N-Acetyl-D-glucosamine; D-Mannose; UDP-glucuronate; D-Xylose; UDP-D-xylose; D-Glucuronate; UDP-N-acetyl-D-galactosamine; D-Arabinose; L-Arabinose; alpha-D-Glucose; N-Acetylneuraminate; D-Mannose 6-phosphate; GDP-L-fucose; D-Glucosamine; D-Galacturonate; D-Glucosamine 6-phosphate; N-Acetyl-D-glucosamine 6-phosphate; GDP-glucose; alpha-D-Galactose 1-phosphate; Chitin; ADP-glucose; CDP-glucose; UDP-D-galacturonate; D-Mannose 1-phosphate; N-Acetyl-D-mannosamine; alpha-D-Glucose 6-phosphate; Pectin; Chitosan; UDP-L-arabinose; GDP-D-mannuronate; alpha-D-Galactose; Ferricytochrome b5; Ferrocytochrome b5; L-Fucose; UDP-N-acetylmuramate; N-Acetyl-D-galactosamine; UDP-N-acetyl-D-mannosamine; CDP-4-dehydro-6-deoxy-D-glucose; GDP-4-dehydro-6-deoxy-D-mannose; UDP-apiose; Chitobiose; CDP-abequose; UDP-L-rhamnose; GDP-L-galactose; 1,4-beta-D-Xylan; Arabinan; N-Acetylmuramate; GDP-6-deoxy-D-talose; L-Fucose 1-phosphate; GDP-6-deoxy-D-mannose; N-Glycoloyl-neuraminate; CDP-3,6-dideoxy-D-glucose; CDP-3,6-dideoxy-D-mannose; CMP-N-glycoloylneuraminate; UDP-alpha-D-galactofuranose; beta-L-Arabinose 1-phosphate; 1-Phospho-alpha-D-galacturonate; UDP-4-dehydro-6-deoxy-D-glucose; N-Acetyl-D-mannosamine 6-phosphate; CDP-4-dehydro-3,6-dideoxy-D-glucose; N-Acetyl-alpha-D-glucosamine 1-phosphate; UDP-N-acetyl-2-amino-2-deoxy-D-glucuronate; UDP-2-acetamido-4-dehydro-2,6-dideoxyglucose; UDP-2-acetamido-4-amino-2,4,6-trideoxy-alpha-D-glucose; UDP-N-acetyl-3-(1-carboxyvinyl)-D-glucosamine; D-Glucuronate 1-phosphate; D-Glucosaminide; alpha-D-Glucosamine 1-phosphate; UDP-N-acetyl-D-mannosaminouronate; N-Acetylneuraminate 9-phosphate; D-Galactosamine 6-phosphate; UDP-6-sulfoquinovose; UDP-N-acetyl-D-galactosaminuronic acid; GDP-L-gulose; UDP-L-Ara4N; UDP-L-Ara4FN; UDP-L-Ara4O; Undecaprenyl phosphate alpha-L-Ara4FN; Undecaprenyl phosphate alpha-L-Ara4N; alpha-D-Arabinopyranose 1-phosphate; N-Acetylmuramic acid 6-phosphate; GDP-D-arabinopyranose; CDP-4-dehydro-3,6-dideoxy-D-glucose epimer; CDP-ascarylose; UDP-4-keto-rhamnose; N-Acetyl-alpha-D-galactosamine 1-phosphate; UDP-L-arabinofuranose; UDP-2,3-diacetamido-2,3-dideoxy-alpha-D-glucuronate; UDP-2,3-diacetamido-2,3-dideoxy-alpha-D-mannuronate; 1,6-Anhydro-N-acetyl-beta-muramate; UDP-2-acetamido-2,6-dideoxy-beta-L-arabino-hexos-4-ulose; UDP-4-amino-4,6-dideoxy-N-acetyl-beta-L-altrosamine; UDP-2,4-bis(acetamido)-2,4,6-trideoxy-beta-L-altropyranose; 2,4-Bis(acetamido)-2,4,6-trideoxy-beta-L-altropyranose; Pseudaminic acid; CMP-pseudaminic acid; UDP-N,N'-diacetylbacillosamine; UDP-2-acetamido-3-amino-2,3-dideoxy-alpha-D-glucuronate; UDP-2-acetamido-2-deoxy-alpha-D-ribo-hex-3-uluronate; N,N'-Diacetyllegionaminate; CMP-N,N'-diacetyllegionaminate; 2,4-Diacetamido-2,4,6-trideoxy-D-mannopyranose; GDP-4-amino-4,6-dideoxy-alpha-D-mannose; GDP-4-acetamido-4,6-dideoxy-alpha-D-mannose; 3-Deoxy-D-glycero-D-galacto-non-2-ulopyranosonate; N-Acetylmuramic acid alpha-1-phosphate; 3-Deoxy-D-glycero-D-galacto-non-2-ulopyranosonate 9-phosphate; CMP-3-deoxy-D-glycero-D-galacto-non-2-ulopyranosonate; alpha-D-Galactosamine 1-phosphate

## Modules complete in this genome
- UDP-Glc biosynthesis, Glc => UDP-Glc (M00549)
- UDP-Gal biosynthesis, Gal => UDP-Gal (M00554)
- UDP-GlcNAc biosynthesis, prokaryotes, Fru-6P => UDP-GlcNAc (M00909)
- UDP-MurNAc biosynthesis, Fru-6P => UDP-MurNAc (M00995)
- GDP-Man biosynthesis, Fru-6P => GDP-Man (M01000)

## Related pathways
- Glycolysis / Gluconeogenesis; Pentose and glucuronate interconversions; Fructose and mannose metabolism; Galactose metabolism; Ascorbate and aldarate metabolism; Starch and sucrose metabolism; Polyketide sugar unit biosynthesis; Acarbose and validamycin biosynthesis; Lipopolysaccharide biosynthesis; Peptidoglycan biosynthesis
